Lysine biosynthesis - Ralstonia pickettii DTP0602
KEGG pathway rpj00300
Organism: Ralstonia pickettii DTP0602 (Prokaryotes > Bacteria > Betaproteobacteria > Ralstonia)
Genes are placed on KEGG's reference pathway by orthology. The organism may not use every step.
Class: Metabolism > Amino acid metabolism

## Lysine biosynthesis, succinyl-DAP pathway, aspartate => lysine (module M00016, complete in this genome)
1. L-Aspartate => 4-Phospho-L-aspartate. ATP + L-Aspartate <=> ADP + 4-Phospho-L-aspartate (R00480, EC 2.7.2.4). Catalysed by aspartate kinase: N234_05780.
2. 4-Phospho-L-aspartate => L-Aspartate 4-semialdehyde. L-Aspartate 4-semialdehyde + Orthophosphate + NADP+ <=> 4-Phospho-L-aspartate + NADPH + H+ (R02291, EC 1.2.1.11). Catalysed by aspartate-semialdehyde dehydrogenase: N234_14850.
3. L-Aspartate 4-semialdehyde => (2S,4S)-4-Hydroxy-2,3,4,5-tetrahydrodipicolinate. L-Aspartate 4-semialdehyde + Pyruvate <=> (2S,4S)-4-Hydroxy-2,3,4,5-tetrahydrodipicolinate + H2O (R10147, EC 4.3.3.7). Catalysed by 4-hydroxy-tetrahydrodipicolinate synthase: N234_30410, N234_30620, N234_36650, N234_05675, N234_37430.
4. (2S,4S)-4-Hydroxy-2,3,4,5-tetrahydrodipicolinate => 2,3,4,5-Tetrahydrodipicolinate. 2,3,4,5-Tetrahydrodipicolinate + NAD+ + H2O <=> (2S,4S)-4-Hydroxy-2,3,4,5-tetrahydrodipicolinate + NADH + H+ (R04198, EC 1.17.1.8). Catalysed by 4-hydroxy-tetrahydrodipicolinate reductase: N234_17860, N234_18930. Alternatively: 2,3,4,5-Tetrahydrodipicolinate + NADP+ + H2O <=> (2S,4S)-4-Hydroxy-2,3,4,5-tetrahydrodipicolinate + NADPH + H+ (R04199, EC 1.17.1.8). Catalysed by 4-hydroxy-tetrahydrodipicolinate reductase: N234_17860, N234_18930.
5. 2,3,4,5-Tetrahydrodipicolinate => N-Succinyl-2-L-amino-6-oxoheptanedioate. Succinyl-CoA + 2,3,4,5-Tetrahydrodipicolinate + H2O <=> CoA + N-Succinyl-2-L-amino-6-oxoheptanedioate (R04365, EC 2.3.1.117). Catalysed by 2,3,4,5-tetrahydropyridine-2,6-dicarboxylate N-succinyltransferase: N234_11580.
6. N-Succinyl-2-L-amino-6-oxoheptanedioate <=> N-Succinyl-LL-2,6-diaminoheptanedioate. N-Succinyl-LL-2,6-diaminoheptanedioate + 2-Oxoglutarate <=> N-Succinyl-2-L-amino-6-oxoheptanedioate + L-Glutamate (R04475, EC 2.6.1.17). Catalysed by acetylornithine/N-succinyldiaminopimelate aminotransferase: argD (N234_17275); N-succinyldiaminopimelate aminotransferase: N234_11575.
7. N-Succinyl-LL-2,6-diaminoheptanedioate => LL-2,6-Diaminoheptanedioate. N-Succinyl-LL-2,6-diaminoheptanedioate + H2O <=> Succinate + LL-2,6-Diaminoheptanedioate (R02734, EC 3.5.1.18). Catalysed by succinyl-diaminopimelate desuccinylase: N234_35530, N234_11595.
8. LL-2,6-Diaminoheptanedioate <=> meso-2,6-Diaminoheptanedioate (R02735, EC 5.1.1.7). Catalysed by diaminopimelate epimerase: N234_00920.
9. meso-2,6-Diaminoheptanedioate => L-Lysine. meso-2,6-Diaminoheptanedioate <=> L-Lysine + CO2 (R00451, EC 4.1.1.20). Catalysed by diaminopimelate decarboxylase: N234_19325.

## Further reactions
  2-Oxoadipate <=> L-2-Aminoadipate. L-2-Aminoadipate + 2-Oxoglutarate <=> 2-Oxoadipate + L-Glutamate (R01939, EC 2.6.1.39). Catalysed by 2-aminoadipate transaminase: N234_06120, N234_15055, N234_37730.
  meso-2,6-Diaminoheptanedioate => UDP-N-acetylmuramoyl-L-alanyl-gamma-D-glutamyl-meso-2,6-diaminopimelate. ATP + UDP-N-acetylmuramoyl-L-alanyl-D-glutamate + meso-2,6-Diaminoheptanedioate <=> ADP + Orthophosphate + UDP-N-acetylmuramoyl-L-alanyl-gamma-D-glutamyl-meso-2,6-diaminopimelate (R02788, EC 6.3.2.13). Catalysed by UDP-N-acetylmuramoyl-L-alanyl-D-glutamate--2,6-diaminopimelate ligase: N234_18490.
  UDP-N-acetylmuramoyl-L-alanyl-gamma-D-glutamyl-meso-2,6-diaminopimelate => UDP-N-acetylmuramoyl-L-alanyl-D-glutamyl-6-carboxy-L-lysyl-D-alanyl-D-alanine. ATP + UDP-N-acetylmuramoyl-L-alanyl-gamma-D-glutamyl-meso-2,6-diaminopimelate + D-Alanyl-D-alanine <=> ADP + Orthophosphate + UDP-N-acetylmuramoyl-L-alanyl-D-glutamyl-6-carboxy-L-lysyl-D-alanyl-D-alanine (R04617, EC 6.3.2.10). Catalysed by UDP-N-acetylmuramoyl-tripeptide--D-alanyl-D-alanine ligase: N234_18485.
  L-Homoserine <=> L-Aspartate 4-semialdehyde. L-Homoserine + NAD+ <=> L-Aspartate 4-semialdehyde + NADH + H+ (R01773, EC 1.1.1.3). Catalysed by homoserine dehydrogenase: N234_13175.
  L-Homoserine <=> L-Aspartate 4-semialdehyde. L-Homoserine + NADP+ <=> L-Aspartate 4-semialdehyde + NADPH + H+ (R01775, EC 1.1.1.3). Catalysed by homoserine dehydrogenase: N234_13175.

## Modules complete in this genome
  Lysine biosynthesis, succinyl-DAP pathway, aspartate => lysine (M00016)
